Organism: Enhydrobacter aerosaccus. Proteins placed by automatic annotation (unreviewed entries).

Sub-pathway: L-leucine from 3-methyl-2-oxobutanoate
Step 1 of 4: 2-isopropylmalate synthase (EC 2.3.3.13). Genes: leuA (SAMN02745126_04387, A0A1T4S7R0)
  3-methyl-2-oxobutanoate + acetyl-CoA + H2O = (2S)-2-isopropylmalate + CoA + H(+) [RHEA:21524]
Step 2 of 4: 3-isopropylmalate dehydratase (EC 4.2.1.33). Genes: SAMN02745126_00777 (A0A1T4K778), SAMN02745126_00778 (A0A1T4K788), leuC (SAMN02745126_04659, A0A1T4SH10), leuD (SAMN02745126_04656, A0A1T4SH25), SAMN02745126_05547 (A0A1T4T2T2), leuC (SAMN02745126_05546, A0A1T4T3H8)
  (2R,3S)-3-isopropylmalate = (2S)-2-isopropylmalate [RHEA:32287]
Step 3 of 4: 3-isopropylmalate dehydrogenase (EC 1.1.1.85). Genes: leuB (SAMN02745126_04655, A0A1T4SI15)
  (2R,3S)-3-isopropylmalate + NAD(+) = 4-methyl-2-oxopentanoate + CO2 + NADH [RHEA:32271]
Step 4 of 4: branched-chain-amino-acid transaminase (EC 2.6.1.42). Genes: ilvE (SAMN02745126_02675, A0A1T4P8Y4)
  L-valine + 2-oxoglutarate = 3-methyl-2-oxobutanoate + L-glutamate [RHEA:24813]
  L-leucine + 2-oxoglutarate = 4-methyl-2-oxopentanoate + L-glutamate [RHEA:18321]
  L-isoleucine + 2-oxoglutarate = (S)-3-methyl-2-oxopentanoate + L-glutamate [RHEA:24801]

Pathway: L-leucine biosynthesis (amino-acid biosynthesis) in Enhydrobacter aerosaccus.
